Organism: Pistricoccus aurantiacus. Proteins placed by automatic annotation (unreviewed entries).

Other members. Genes: cobA (FGL86_16655, A0A5B8SU23), cobA (FGL86_15465, A0A5B8SUD7)

Pathway: siroheme biosynthesis (porphyrin-containing compound metabolism) in Pistricoccus aurantiacus.
